# Vitamin B6 metabolism - Sediminibacterium planctonicum
KEGG pathway sedt00750
Organism: Sediminibacterium planctonicum (Prokaryotes > Bacteria > Bacteroidota > Sediminibacterium)
Projected from a reference pathway through KEGG orthologs, so not all of it need apply to this organism.
Class: Metabolism > Metabolism of cofactors and vitamins

## Reactions
* 2-Oxo-3-hydroxy-4-phosphobutanoate <=> O-Phospho-4-hydroxy-L-threonine. O-Phospho-4-hydroxy-L-threonine + 2-Oxoglutarate <=> 2-Oxo-3-hydroxy-4-phosphobutanoate + L-Glutamate (R05085, EC 2.6.1.52). Catalysed by phosphoserine aminotransferase: serC (TEGAF0_17300).
* 3-Amino-2-oxopropyl phosphate => Pyridoxine phosphate. 3-Amino-2-oxopropyl phosphate + 1-Deoxy-D-xylulose 5-phosphate <=> Pyridoxine phosphate + Orthophosphate + 2 H2O (R05838, EC 2.6.99.2). Catalysed by pyridoxine 5-phosphate synthase: pdxJ (TEGAF0_03540).
* Pyridoxine phosphate => Pyridoxal phosphate. Pyridoxine phosphate + Oxygen <=> Hydrogen peroxide + Pyridoxal phosphate (R00278, EC 1.4.3.5). Catalysed by pyridoxamine 5'-phosphate oxidase: pdxH (TEGAF0_21660).
* O-Phospho-4-hydroxy-L-threonine => 4-Hydroxy-L-threonine. O-Phospho-4-hydroxy-L-threonine + H2O <=> 4-Hydroxy-L-threonine + Orthophosphate (R05086, EC 4.2.3.1). Catalysed by threonine synthase: thrC (TEGAF0_06400), TEGAF0_17120.
* Pyridoxine <=> Pyridoxal. Pyridoxine + Oxygen <=> Pyridoxal + Hydrogen peroxide (R01711, EC 1.4.3.5). Catalysed by pyridoxamine 5'-phosphate oxidase: pdxH.
* Pyridoxamine phosphate => Pyridoxal phosphate. Pyridoxamine phosphate + H2O + Oxygen <=> Pyridoxal phosphate + Ammonia + Hydrogen peroxide (R00277, EC 1.4.3.5). Catalysed by pyridoxamine 5'-phosphate oxidase: pdxH.
* Pyridoxamine <=> Pyridoxal. Pyridoxamine + H2O + Oxygen <=> Pyridoxal + Ammonia + Hydrogen peroxide (R01710, EC 1.4.3.5). Catalysed by pyridoxamine 5'-phosphate oxidase: pdxH.
